L-arabinan degradation in Uncinocarpus reesii 1704

Class: Glycan metabolism. Proteins placed by automatic annotation (unreviewed entries).

Other members. Genes: UREG_03308 (C4JQ75)
